Organism: Ascaris lumbricoides. Proteins placed by automatic annotation (unreviewed entries).

Other members. Genes: A0A0M3HPG5, A0A0M3I2N8

Pathway: protein neddylation (protein modification) in Ascaris lumbricoides.
